AGORA2 Paeniclostridium sordellii UMC178: Transport, extracellular (part 1 of 2)
Organism: Paeniclostridium sordellii UMC178
148 reactions and 135 genes.
Reactions are grouped by the subsystem they have in other AGORA2 strains.

- 1,2-Diacyl-sn-glycerol (dioctadecanoyl, n-C18:0) [extracellular] -> 1,2-Diacyl-sn-glycerol (dioctadecanoyl, n-C18:0) [cytoplasm]. 1,2 diacylglycerol transport (extracellular to cytoplasm, n-C18:0), no gene assigned.
- Acetaldehyde [extracellular] <-> Acetaldehyde [cytoplasm]. Acetaldehyde Reversible Transport, no gene assigned.
- N-acetyl-D-glucosamine [extracellular] + Phosphoenolpyruvate [cytoplasm] -> N-acetyl-D-glucosamine 6-phosphate(2-) [cytoplasm] + Pyruvate [cytoplasm]. N-Acetyl-D-glucosamine transport via PEP:Pyr PTS (EC 2.7.1.69), encoded by Paeniclostridium_sordellii_UMC178__.RAST.CDS.2207 and Paeniclostridium_sordellii_UMC178__.RAST.CDS.1147 and unknown gene and Paeniclostridium_sordellii_UMC178__.RAST.CDS.1147.
- Acetate [extracellular] <-> Acetate [cytoplasm]. acetate transporter, no gene assigned.
- Adenosine [extracellular] + H+ [extracellular] <-> Adenosine [cytoplasm] + H+ [cytoplasm]. Adenosine Transport Cnt3, encoded by Paeniclostridium_sordellii_UMC178__.RAST.CDS.2571 or Paeniclostridium_sordellii_UMC178__.RAST.CDS.2559.
- Adenosylcobalamin [extracellular] + ATP [cytoplasm] + H2O [cytoplasm] -> Adenosylcobalamin [cytoplasm] + ADP [cytoplasm] + H+ [cytoplasm] + phosphate [cytoplasm]. Adenosylcobalamin transport via ABC system, encoded by (Paeniclostridium_sordellii_UMC178__.RAST.CDS.2483 or Paeniclostridium_sordellii_UMC178__.RAST.CDS.475) and (Paeniclostridium_sordellii_UMC178__.RAST.CDS.476 or Paeniclostridium_sordellii_UMC178__.RAST.CDS.2456 or Paeniclostridium_sordellii_UMC178__.RAST.CDS.2484) and (Paeniclostridium_sordellii_UMC178__.RAST.CDS.477 or Paeniclostridium_sordellii_UMC178__.RAST.CDS.2485 or Paeniclostridium_sordellii_UMC178__.RAST.CDS.2457).
- L-alanyl-L-aspartate [extracellular] + ATP [cytoplasm] + H2O [cytoplasm] -> ADP [cytoplasm] + L-alanyl-L-aspartate [cytoplasm] + H+ [cytoplasm] + phosphate [cytoplasm]. L-alanyl-L-aspartate transport via ABC system, encoded by Paeniclostridium_sordellii_UMC178__.RAST.CDS.1355 or Paeniclostridium_sordellii_UMC178__.RAST.CDS.2939 or Paeniclostridium_sordellii_UMC178__.RAST.CDS.2937 or Paeniclostridium_sordellii_UMC178__.RAST.CDS.2938 or Paeniclostridium_sordellii_UMC178__.RAST.CDS.1354 or Paeniclostridium_sordellii_UMC178__.RAST.CDS.593 or Paeniclostridium_sordellii_UMC178__.RAST.CDS.1655 or Paeniclostridium_sordellii_UMC178__.RAST.CDS.586 or Paeniclostridium_sordellii_UMC178__.RAST.CDS.1247 or Paeniclostridium_sordellii_UMC178__.RAST.CDS.2933 or Paeniclostridium_sordellii_UMC178__.RAST.CDS.3243 or Paeniclostridium_sordellii_UMC178__.RAST.CDS.2934 or Paeniclostridium_sordellii_UMC178__.RAST.CDS.585 or Paeniclostridium_sordellii_UMC178__.RAST.CDS.587 or Paeniclostridium_sordellii_UMC178__.RAST.CDS.588.
- L-alanyl-L-glutamine [extracellular] + ATP [cytoplasm] + H2O [cytoplasm] -> ADP [cytoplasm] + L-alanyl-L-glutamine [cytoplasm] + H+ [cytoplasm] + phosphate [cytoplasm]. L-alanyl-L-glutamine transport via ABC system, encoded by Paeniclostridium_sordellii_UMC178__.RAST.CDS.2939 or Paeniclostridium_sordellii_UMC178__.RAST.CDS.1355 or Paeniclostridium_sordellii_UMC178__.RAST.CDS.2937 or Paeniclostridium_sordellii_UMC178__.RAST.CDS.2938 or Paeniclostridium_sordellii_UMC178__.RAST.CDS.1354 or Paeniclostridium_sordellii_UMC178__.RAST.CDS.588 or Paeniclostridium_sordellii_UMC178__.RAST.CDS.587 or Paeniclostridium_sordellii_UMC178__.RAST.CDS.585 or Paeniclostridium_sordellii_UMC178__.RAST.CDS.3243 or Paeniclostridium_sordellii_UMC178__.RAST.CDS.2934 or Paeniclostridium_sordellii_UMC178__.RAST.CDS.1247 or Paeniclostridium_sordellii_UMC178__.RAST.CDS.2933 or Paeniclostridium_sordellii_UMC178__.RAST.CDS.1655 or Paeniclostridium_sordellii_UMC178__.RAST.CDS.586 or Paeniclostridium_sordellii_UMC178__.RAST.CDS.593.
- L-alanyl-L-glutamate [extracellular] + ATP [cytoplasm] + H2O [cytoplasm] -> ADP [cytoplasm] + L-alanyl-L-glutamate [cytoplasm] + H+ [cytoplasm] + phosphate [cytoplasm]. L-alanyl-L-glutamate transport via ABC system, encoded by Paeniclostridium_sordellii_UMC178__.RAST.CDS.1355 or Paeniclostridium_sordellii_UMC178__.RAST.CDS.2939 or Paeniclostridium_sordellii_UMC178__.RAST.CDS.2937 or Paeniclostridium_sordellii_UMC178__.RAST.CDS.2938 or Paeniclostridium_sordellii_UMC178__.RAST.CDS.1354 or Paeniclostridium_sordellii_UMC178__.RAST.CDS.3243 or Paeniclostridium_sordellii_UMC178__.RAST.CDS.2934 or Paeniclostridium_sordellii_UMC178__.RAST.CDS.2933 or Paeniclostridium_sordellii_UMC178__.RAST.CDS.1247 or Paeniclostridium_sordellii_UMC178__.RAST.CDS.586 or Paeniclostridium_sordellii_UMC178__.RAST.CDS.1655 or Paeniclostridium_sordellii_UMC178__.RAST.CDS.593 or Paeniclostridium_sordellii_UMC178__.RAST.CDS.588 or Paeniclostridium_sordellii_UMC178__.RAST.CDS.587 or Paeniclostridium_sordellii_UMC178__.RAST.CDS.585.
- L-alanylglycine [extracellular] + ATP [cytoplasm] + H2O [cytoplasm] -> ADP [cytoplasm] + L-alanylglycine [cytoplasm] + H+ [cytoplasm] + phosphate [cytoplasm]. L-alanylglycine transport via ABC system, encoded by Paeniclostridium_sordellii_UMC178__.RAST.CDS.1355 or Paeniclostridium_sordellii_UMC178__.RAST.CDS.2939 or Paeniclostridium_sordellii_UMC178__.RAST.CDS.2937 or Paeniclostridium_sordellii_UMC178__.RAST.CDS.1354 or Paeniclostridium_sordellii_UMC178__.RAST.CDS.2938 or Paeniclostridium_sordellii_UMC178__.RAST.CDS.588 or Paeniclostridium_sordellii_UMC178__.RAST.CDS.585 or Paeniclostridium_sordellii_UMC178__.RAST.CDS.587 or Paeniclostridium_sordellii_UMC178__.RAST.CDS.2933 or Paeniclostridium_sordellii_UMC178__.RAST.CDS.1247 or Paeniclostridium_sordellii_UMC178__.RAST.CDS.2934 or Paeniclostridium_sordellii_UMC178__.RAST.CDS.3243 or Paeniclostridium_sordellii_UMC178__.RAST.CDS.593 or Paeniclostridium_sordellii_UMC178__.RAST.CDS.586 or Paeniclostridium_sordellii_UMC178__.RAST.CDS.1655.
- L-alanyl-L-histidine [extracellular] + ATP [cytoplasm] + H2O [cytoplasm] -> ADP [cytoplasm] + L-alanyl-L-histidine [cytoplasm] + H+ [cytoplasm] + phosphate [cytoplasm]. L-alanyl-L-histidine transport via ABC system, encoded by Paeniclostridium_sordellii_UMC178__.RAST.CDS.2939 or Paeniclostridium_sordellii_UMC178__.RAST.CDS.1355 or Paeniclostridium_sordellii_UMC178__.RAST.CDS.2937 or Paeniclostridium_sordellii_UMC178__.RAST.CDS.1354 or Paeniclostridium_sordellii_UMC178__.RAST.CDS.2938 or Paeniclostridium_sordellii_UMC178__.RAST.CDS.586 or Paeniclostridium_sordellii_UMC178__.RAST.CDS.1655 or Paeniclostridium_sordellii_UMC178__.RAST.CDS.593 or Paeniclostridium_sordellii_UMC178__.RAST.CDS.3243 or Paeniclostridium_sordellii_UMC178__.RAST.CDS.2934 or Paeniclostridium_sordellii_UMC178__.RAST.CDS.1247 or Paeniclostridium_sordellii_UMC178__.RAST.CDS.2933 or Paeniclostridium_sordellii_UMC178__.RAST.CDS.587 or Paeniclostridium_sordellii_UMC178__.RAST.CDS.585 or Paeniclostridium_sordellii_UMC178__.RAST.CDS.588.
- L-alanyl-L-leucine [extracellular] + ATP [cytoplasm] + H2O [cytoplasm] -> ADP [cytoplasm] + L-alanyl-L-leucine [cytoplasm] + H+ [cytoplasm] + phosphate [cytoplasm]. L-alanyl-L-leucine transport via ABC system, encoded by Paeniclostridium_sordellii_UMC178__.RAST.CDS.2939 or Paeniclostridium_sordellii_UMC178__.RAST.CDS.1355 or Paeniclostridium_sordellii_UMC178__.RAST.CDS.2937 or Paeniclostridium_sordellii_UMC178__.RAST.CDS.2938 or Paeniclostridium_sordellii_UMC178__.RAST.CDS.1354 or Paeniclostridium_sordellii_UMC178__.RAST.CDS.1247 or Paeniclostridium_sordellii_UMC178__.RAST.CDS.2933 or Paeniclostridium_sordellii_UMC178__.RAST.CDS.2934 or Paeniclostridium_sordellii_UMC178__.RAST.CDS.3243 or Paeniclostridium_sordellii_UMC178__.RAST.CDS.593 or Paeniclostridium_sordellii_UMC178__.RAST.CDS.1655 or Paeniclostridium_sordellii_UMC178__.RAST.CDS.586 or Paeniclostridium_sordellii_UMC178__.RAST.CDS.588 or Paeniclostridium_sordellii_UMC178__.RAST.CDS.585 or Paeniclostridium_sordellii_UMC178__.RAST.CDS.587.
- L-alanyl-L-threonine [extracellular] + ATP [cytoplasm] + H2O [cytoplasm] -> ADP [cytoplasm] + L-alanyl-L-threonine [cytoplasm] + H+ [cytoplasm] + phosphate [cytoplasm]. L-alanyl-L-threonine transport via ABC system, encoded by Paeniclostridium_sordellii_UMC178__.RAST.CDS.2939 or Paeniclostridium_sordellii_UMC178__.RAST.CDS.1355 or Paeniclostridium_sordellii_UMC178__.RAST.CDS.2937 or Paeniclostridium_sordellii_UMC178__.RAST.CDS.1354 or Paeniclostridium_sordellii_UMC178__.RAST.CDS.2938 or Paeniclostridium_sordellii_UMC178__.RAST.CDS.587 or Paeniclostridium_sordellii_UMC178__.RAST.CDS.585 or Paeniclostridium_sordellii_UMC178__.RAST.CDS.588 or Paeniclostridium_sordellii_UMC178__.RAST.CDS.586 or Paeniclostridium_sordellii_UMC178__.RAST.CDS.1655 or Paeniclostridium_sordellii_UMC178__.RAST.CDS.593 or Paeniclostridium_sordellii_UMC178__.RAST.CDS.2934 or Paeniclostridium_sordellii_UMC178__.RAST.CDS.3243 or Paeniclostridium_sordellii_UMC178__.RAST.CDS.2933 or Paeniclostridium_sordellii_UMC178__.RAST.CDS.1247.
- L-alanine [extracellular] + H+ [extracellular] <-> L-alanine [cytoplasm] + H+ [cytoplasm]. L-Alanine Reversible Transport via Proton Symport, encoded by Paeniclostridium_sordellii_UMC178__.RAST.CDS.1027.
- Arbutin [extracellular] + Phosphoenolpyruvate [cytoplasm] -> Arbutin 6-phosphate [cytoplasm] + Pyruvate [cytoplasm]. arbutin transport via PEP:Pyr PTS, encoded by unknown genes and Paeniclostridium_sordellii_UMC178__.RAST.CDS.2207.
- L-arginine [extracellular] + H+ [extracellular] -> L-arginine [cytoplasm] + H+ [cytoplasm]. L arginine transport in via proton symport, no gene assigned.
- L-arginine [extracellular] + Ornithine [cytoplasm] <-> L-arginine [cytoplasm] + Ornithine [extracellular]. Y+Lat2 Utilized Transport, encoded by Paeniclostridium_sordellii_UMC178__.RAST.CDS.1701 or Paeniclostridium_sordellii_UMC178__.RAST.CDS.2772 or Paeniclostridium_sordellii_UMC178__.RAST.CDS.1662 or Paeniclostridium_sordellii_UMC178__.RAST.CDS.1476 or Paeniclostridium_sordellii_UMC178__.RAST.CDS.2385 or Paeniclostridium_sordellii_UMC178__.RAST.CDS.3329 or Paeniclostridium_sordellii_UMC178__.RAST.CDS.1366.
- Arsenobetaine [extracellular] + H+ [extracellular] <-> Arsenobetaine [cytoplasm] + H+ [cytoplasm]. arsenobetaine transport in via proton symport, encoded by Paeniclostridium_sordellii_UMC178__.RAST.CDS.3258 or Paeniclostridium_sordellii_UMC178__.RAST.CDS.899.
- arsenite [extracellular] <-> arsenite [cytoplasm]. arsenite transport via diffusion, encoded by Paeniclostridium_sordellii_UMC178__.RAST.CDS.2703.
- arsenate [extracellular] <-> arsenate [cytoplasm]. Arsenate transport via permease, encoded by Paeniclostridium_sordellii_UMC178__.RAST.CDS.2703.
- L-aspartate [extracellular] + H+ [extracellular] <-> L-aspartate [cytoplasm] + H+ [cytoplasm]. L-aspartate reversible transport via proton symport, no gene assigned.
- (R)-3-hydroxybutyrate [extracellular] <-> (R)-3-hydroxybutyrate [cytoplasm]. Transport of (R)-3-hydroxybutanoate [extraorganism-cytosol](passive), encoded by Paeniclostridium_sordellii_UMC178__.RAST.CDS.268.
- ATP [cytoplasm] + Biotin [extracellular] + H2O [cytoplasm] -> ADP [cytoplasm] + Biotin [cytoplasm] + H+ [cytoplasm] + phosphate [cytoplasm]. Biotin transport via ABC system, encoded by Paeniclostridium_sordellii_UMC178__.RAST.CDS.2393.
- ATP [cytoplasm] + butanesulfonate [extracellular] + H2O [cytoplasm] -> ADP [cytoplasm] + butanesulfonate [cytoplasm] + H+ [cytoplasm] + phosphate [cytoplasm]. butanesulfonate transport via ABC system, encoded by Paeniclostridium_sordellii_UMC178__.RAST.CDS.2005 and unknown gene and Paeniclostridium_sordellii_UMC178__.RAST.CDS.113.
- Butyrate [extracellular] + H+ [extracellular] <-> Butyrate [cytoplasm] + H+ [cytoplasm]. Butyrate Transport via Proton Symport, Reversible, no gene assigned.
- calcium(2+) [extracellular] + H+ [cytoplasm] -> calcium(2+) [cytoplasm] + H+ [extracellular]. Calcium transport via proton antiport, irreversible, encoded by Paeniclostridium_sordellii_UMC178__.RAST.CDS.656.
- ATP [cytoplasm] + Cob(I)alamin [extracellular] + H2O [cytoplasm] -> ADP [cytoplasm] + Cob(I)alamin [cytoplasm] + H+ [cytoplasm] + phosphate [cytoplasm]. Cob(1)alamin transport via ABC system (EC 3.6.3.33), encoded by (Paeniclostridium_sordellii_UMC178__.RAST.CDS.2457 or Paeniclostridium_sordellii_UMC178__.RAST.CDS.2485 or Paeniclostridium_sordellii_UMC178__.RAST.CDS.477) and unknown gene and (Paeniclostridium_sordellii_UMC178__.RAST.CDS.476 or Paeniclostridium_sordellii_UMC178__.RAST.CDS.2456 or Paeniclostridium_sordellii_UMC178__.RAST.CDS.2484) and (Paeniclostridium_sordellii_UMC178__.RAST.CDS.2483 or Paeniclostridium_sordellii_UMC178__.RAST.CDS.475).
- ATP [cytoplasm] + Cob(II)alamin [extracellular] + H2O [cytoplasm] -> ADP [cytoplasm] + Cob(II)alamin [cytoplasm] + H+ [cytoplasm] + phosphate [cytoplasm]. Cob(II)alamin transport via ABC system, encoded by (Paeniclostridium_sordellii_UMC178__.RAST.CDS.477 or Paeniclostridium_sordellii_UMC178__.RAST.CDS.2485 or Paeniclostridium_sordellii_UMC178__.RAST.CDS.2457) and (Paeniclostridium_sordellii_UMC178__.RAST.CDS.2483 or Paeniclostridium_sordellii_UMC178__.RAST.CDS.475) and (Paeniclostridium_sordellii_UMC178__.RAST.CDS.2456 or Paeniclostridium_sordellii_UMC178__.RAST.CDS.2484 or Paeniclostridium_sordellii_UMC178__.RAST.CDS.476).
- ATP [cytoplasm] + Cadmium [cytoplasm] + H2O [cytoplasm] -> ADP [cytoplasm] + Cadmium [extracellular] + H+ [cytoplasm] + phosphate [cytoplasm]. cadmium transport out via ABC system (EC 3.6.3.3, 3.6.3.46), encoded by Paeniclostridium_sordellii_UMC178__.RAST.CDS.3403 or Paeniclostridium_sordellii_UMC178__.RAST.CDS.2503 or Paeniclostridium_sordellii_UMC178__.RAST.CDS.3225 or Paeniclostridium_sordellii_UMC178__.RAST.CDS.1463.
- cellobiose [extracellular] + Phosphoenolpyruvate [cytoplasm] -> 6-Phospho-beta-D-glucosyl-(1,4)-D-glucose [cytoplasm] + Pyruvate [cytoplasm]. cellobiose transport via PEPPyr PTS, encoded by ((Paeniclostridium_sordellii_UMC178__.RAST.CDS.2540 or Paeniclostridium_sordellii_UMC178__.RAST.CDS.1709 or Paeniclostridium_sordellii_UMC178__.RAST.CDS.95 or Paeniclostridium_sordellii_UMC178__.RAST.CDS.412 or Paeniclostridium_sordellii_UMC178__.RAST.CDS.121) and (Paeniclostridium_sordellii_UMC178__.RAST.CDS.2538 or Paeniclostridium_sordellii_UMC178__.RAST.CDS.2536)) or Paeniclostridium_sordellii_UMC178__.RAST.CDS.2539.
- ATP [cytoplasm] + L-cysteinylglycine [extracellular] + H2O [cytoplasm] -> ADP [cytoplasm] + L-cysteinylglycine [cytoplasm] + H+ [cytoplasm] + phosphate [cytoplasm]. L-cysteinylglycine transport via ABC system, encoded by Paeniclostridium_sordellii_UMC178__.RAST.CDS.1355 or Paeniclostridium_sordellii_UMC178__.RAST.CDS.2939 or Paeniclostridium_sordellii_UMC178__.RAST.CDS.2937 or Paeniclostridium_sordellii_UMC178__.RAST.CDS.1354 or Paeniclostridium_sordellii_UMC178__.RAST.CDS.2938 or Paeniclostridium_sordellii_UMC178__.RAST.CDS.3243 or Paeniclostridium_sordellii_UMC178__.RAST.CDS.2934 or Paeniclostridium_sordellii_UMC178__.RAST.CDS.2933 or Paeniclostridium_sordellii_UMC178__.RAST.CDS.1247 or Paeniclostridium_sordellii_UMC178__.RAST.CDS.586 or Paeniclostridium_sordellii_UMC178__.RAST.CDS.1655 or Paeniclostridium_sordellii_UMC178__.RAST.CDS.593 or Paeniclostridium_sordellii_UMC178__.RAST.CDS.588 or Paeniclostridium_sordellii_UMC178__.RAST.CDS.587 or Paeniclostridium_sordellii_UMC178__.RAST.CDS.585.
- Methanethiol [cytoplasm] <-> Methanethiol [extracellular]. methanethiol diffusion, no gene assigned.
- CO2 [extracellular] <-> CO2 [cytoplasm]. CO2 Transporter via Diffusion, no gene assigned.
- Co2+ [cytoplasm] <-> Co2+ [extracellular]. cobalt transport in/out via permease (no H+), encoded by Paeniclostridium_sordellii_UMC178__.RAST.CDS.1501.
- chromate [cytoplasm] + H+ [extracellular] <-> chromate [extracellular] + H+ [cytoplasm]. chromate transport out via proton antiport, encoded by Paeniclostridium_sordellii_UMC178__.RAST.CDS.2905 or Paeniclostridium_sordellii_UMC178__.RAST.CDS.2906.
- Cytidine [extracellular] + H+ [extracellular] <-> Cytidine [cytoplasm] + H+ [cytoplasm]. Cytidine Transport in via Proton Symport, Reversible, encoded by Paeniclostridium_sordellii_UMC178__.RAST.CDS.2571 or Paeniclostridium_sordellii_UMC178__.RAST.CDS.2559.
- 2-deoxyadenosine [extracellular] + H+ [extracellular] <-> 2-deoxyadenosine [cytoplasm] + H+ [cytoplasm]. deoxyadenosine transport in via proton symport reversible, encoded by (Paeniclostridium_sordellii_UMC178__.RAST.CDS.2571 or Paeniclostridium_sordellii_UMC178__.RAST.CDS.2559) and unknown gene.
- D-alanine [extracellular] + H+ [extracellular] <-> D-alanine [cytoplasm] + H+ [cytoplasm]. D-Alanine Transport via Proton Symport, encoded by Paeniclostridium_sordellii_UMC178__.RAST.CDS.1027.
- meso-2,6-Diaminoheptanedioate [extracellular] + ATP [cytoplasm] + H2O [cytoplasm] -> meso-2,6-Diaminoheptanedioate [cytoplasm] + ADP [cytoplasm] + H+ [cytoplasm] + phosphate [cytoplasm]. M-diaminopimelic acid ABC transport, no gene assigned.
- Deoxycytidine [extracellular] + H+ [extracellular] <-> Deoxycytidine [cytoplasm] + H+ [cytoplasm]. deoxycytidine transport in via proton symport reversible, encoded by Paeniclostridium_sordellii_UMC178__.RAST.CDS.2559 or Paeniclostridium_sordellii_UMC178__.RAST.CDS.2571.
- Deoxyguanosine [extracellular] + H+ [extracellular] -> Deoxyguanosine [cytoplasm] + H+ [cytoplasm]. deoxyguanosine transport in via proton symport, encoded by Paeniclostridium_sordellii_UMC178__.RAST.CDS.2559 or Paeniclostridium_sordellii_UMC178__.RAST.CDS.2571.
- Deoxyinosine [extracellular] + H+ [extracellular] -> Deoxyinosine [cytoplasm] + H+ [cytoplasm]. deoxyinosine transport in via proton symport, encoded by Paeniclostridium_sordellii_UMC178__.RAST.CDS.2559 or Paeniclostridium_sordellii_UMC178__.RAST.CDS.2571.
- ATP [cytoplasm] + 2-deoxy-D-ribose [extracellular] + H2O [cytoplasm] -> ADP [cytoplasm] + 2-deoxy-D-ribose [cytoplasm] + H+ [cytoplasm] + phosphate [cytoplasm]. Deoxyribose transport via ABC system, encoded by (Paeniclostridium_sordellii_UMC178__.RAST.CDS.1628 or Paeniclostridium_sordellii_UMC178__.RAST.CDS.1310) and (Paeniclostridium_sordellii_UMC178__.RAST.CDS.1383 or Paeniclostridium_sordellii_UMC178__.RAST.CDS.1626) and (Paeniclostridium_sordellii_UMC178__.RAST.CDS.1382 or Paeniclostridium_sordellii_UMC178__.RAST.CDS.1627) and Paeniclostridium_sordellii_UMC178__.RAST.CDS.1625.
- Deoxyuridine [extracellular] + H+ [extracellular] -> Deoxyuridine [cytoplasm] + H+ [cytoplasm]. deoxyuridine transport in via proton symport, encoded by Paeniclostridium_sordellii_UMC178__.RAST.CDS.2559 or Paeniclostridium_sordellii_UMC178__.RAST.CDS.2571.
- H+ [extracellular] + D-lactate [extracellular] <-> H+ [cytoplasm] + D-lactate [cytoplasm]. D-Lactate Transport via Proton Symport, no gene assigned.
- ATP [cytoplasm] + ethanesulfonate [extracellular] + H2O [cytoplasm] -> ADP [cytoplasm] + ethanesulfonate [cytoplasm] + H+ [cytoplasm] + phosphate [cytoplasm]. ethanesulfonate transport via ABC system, encoded by Paeniclostridium_sordellii_UMC178__.RAST.CDS.113 and unknown gene and Paeniclostridium_sordellii_UMC178__.RAST.CDS.2005.
- Ethanol [extracellular] + H+ [extracellular] <-> Ethanol [cytoplasm] + H+ [cytoplasm]. ethanol reversible transport via proton symport, no gene assigned.
- ATP [cytoplasm] + Fe2+ [extracellular] + H2O [cytoplasm] -> ADP [cytoplasm] + Fe2+ [cytoplasm] + H+ [cytoplasm] + phosphate [cytoplasm]. iron (II) transport via ABC system, encoded by Paeniclostridium_sordellii_UMC178__.RAST.CDS.2888 or Paeniclostridium_sordellii_UMC178__.RAST.CDS.2470 or Paeniclostridium_sordellii_UMC178__.RAST.CDS.2401.
- ATP [cytoplasm] + Fe3+ [extracellular] + H2O [cytoplasm] -> ADP [cytoplasm] + Fe3+ [cytoplasm] + H+ [cytoplasm] + phosphate [cytoplasm]. iron (III) transport via ABC system (EC 3.6.3.30), no gene assigned.
- ATP [cytoplasm] + Ferrichrome [extracellular] + H2O [cytoplasm] -> ADP [cytoplasm] + Ferrichrome [cytoplasm] + H+ [cytoplasm] + phosphate [cytoplasm]. Ferrichrome transport via ABC module, encoded by (Paeniclostridium_sordellii_UMC178__.RAST.CDS.418 and unknown gene and Paeniclostridium_sordellii_UMC178__.RAST.CDS.416) or (Paeniclostridium_sordellii_UMC178__.RAST.CDS.3290 and unknown genes.
- Formate [extracellular] + H+ [extracellular] <-> Formate [cytoplasm] + H+ [cytoplasm]. formate transport in via proton symport, encoded by Paeniclostridium_sordellii_UMC178__.RAST.CDS.2925 or Paeniclostridium_sordellii_UMC178__.RAST.CDS.2926.
- D-Fructose [extracellular] + Phosphoenolpyruvate [cytoplasm] -> D-Fructose 1-phosphate [cytoplasm] + Pyruvate [cytoplasm]. D-fructose transport via PEP:Pyr PTS, encoded by Paeniclostridium_sordellii_UMC178__.RAST.CDS.884 and Paeniclostridium_sordellii_UMC178__.RAST.CDS.884 and Paeniclostridium_sordellii_UMC178__.RAST.CDS.884 and unknown gene and Paeniclostridium_sordellii_UMC178__.RAST.CDS.2207.
- galactitol [extracellular] + Phosphoenolpyruvate [cytoplasm] -> Galactitol 1-phosphate [cytoplasm] + Pyruvate [cytoplasm]. Galactitol transport via PEP:Pyr PTS, encoded by unknown genes and Paeniclostridium_sordellii_UMC178__.RAST.CDS.2207.
- D-Glucosamine [extracellular] + Phosphoenolpyruvate [cytoplasm] -> D-Glucosamine 6-phosphate [cytoplasm] + Pyruvate [cytoplasm]. D-glucosamine transport via PEP:Pyr PTS, encoded by Paeniclostridium_sordellii_UMC178__.RAST.CDS.2207 and unknown gene.
- glycolaldehyde [extracellular] <-> glycolaldehyde [cytoplasm]. Glycoaldehydye reversible transport, no gene assigned.
- D-glucose [extracellular] + Phosphoenolpyruvate [cytoplasm] -> D-Glucose 6-phosphate [cytoplasm] + Pyruvate [cytoplasm]. D-glucose transport via PEP:Pyr PTS, encoded by (Paeniclostridium_sordellii_UMC178__.RAST.CDS.1028 and Paeniclostridium_sordellii_UMC178__.RAST.CDS.1028 and Paeniclostridium_sordellii_UMC178__.RAST.CDS.1028) or (Paeniclostridium_sordellii_UMC178__.RAST.CDS.1028 and Paeniclostridium_sordellii_UMC178__.RAST.CDS.1028 and Paeniclostridium_sordellii_UMC178__.RAST.CDS.2207 and Paeniclostridium_sordellii_UMC178__.RAST.CDS.1028 and unknown gene) or ((Paeniclostridium_sordellii_UMC178__.RAST.CDS.923 or Paeniclostridium_sordellii_UMC178__.RAST.CDS.2978) and (Paeniclostridium_sordellii_UMC178__.RAST.CDS.923 or Paeniclostridium_sordellii_UMC178__.RAST.CDS.2978)).
- 4-Aminobutanoate [cytoplasm] + L-glutamate [extracellular] <-> 4-Aminobutanoate [extracellular] + L-glutamate [cytoplasm]. 4-aminobutyrate/glutamate antiport, encoded by Paeniclostridium_sordellii_UMC178__.RAST.CDS.1824 or Paeniclostridium_sordellii_UMC178__.RAST.CDS.2765.
- L-glutamate [extracellular] + H+ [extracellular] <-> L-glutamate [cytoplasm] + H+ [cytoplasm]. L-glutamate transport via proton symport, reversible, encoded by Paeniclostridium_sordellii_UMC178__.RAST.CDS.2616 or Paeniclostridium_sordellii_UMC178__.RAST.CDS.1358 or Paeniclostridium_sordellii_UMC178__.RAST.CDS.599.
- ATP [cytoplasm] + Glycyl-L-asparagine [extracellular] + H2O [cytoplasm] -> ADP [cytoplasm] + Glycyl-L-asparagine [cytoplasm] + H+ [cytoplasm] + phosphate [cytoplasm]. Glycyl-L-asparagine transport via ABC system, encoded by Paeniclostridium_sordellii_UMC178__.RAST.CDS.1355 or Paeniclostridium_sordellii_UMC178__.RAST.CDS.2939 or Paeniclostridium_sordellii_UMC178__.RAST.CDS.2937 or Paeniclostridium_sordellii_UMC178__.RAST.CDS.2938 or Paeniclostridium_sordellii_UMC178__.RAST.CDS.1354 or Paeniclostridium_sordellii_UMC178__.RAST.CDS.593 or Paeniclostridium_sordellii_UMC178__.RAST.CDS.1655 or Paeniclostridium_sordellii_UMC178__.RAST.CDS.586 or Paeniclostridium_sordellii_UMC178__.RAST.CDS.1247 or Paeniclostridium_sordellii_UMC178__.RAST.CDS.2933 or Paeniclostridium_sordellii_UMC178__.RAST.CDS.2934 or Paeniclostridium_sordellii_UMC178__.RAST.CDS.3243 or Paeniclostridium_sordellii_UMC178__.RAST.CDS.585 or Paeniclostridium_sordellii_UMC178__.RAST.CDS.587 or Paeniclostridium_sordellii_UMC178__.RAST.CDS.588.
- ATP [cytoplasm] + Glycyl-L-aspartate [extracellular] + H2O [cytoplasm] -> ADP [cytoplasm] + Glycyl-L-aspartate [cytoplasm] + H+ [cytoplasm] + phosphate [cytoplasm]. Glycyl-L-aspartate transport via ABC system, encoded by Paeniclostridium_sordellii_UMC178__.RAST.CDS.2939 or Paeniclostridium_sordellii_UMC178__.RAST.CDS.1355 or Paeniclostridium_sordellii_UMC178__.RAST.CDS.2937 or Paeniclostridium_sordellii_UMC178__.RAST.CDS.1354 or Paeniclostridium_sordellii_UMC178__.RAST.CDS.2938 or Paeniclostridium_sordellii_UMC178__.RAST.CDS.585 or Paeniclostridium_sordellii_UMC178__.RAST.CDS.587 or Paeniclostridium_sordellii_UMC178__.RAST.CDS.588 or Paeniclostridium_sordellii_UMC178__.RAST.CDS.593 or Paeniclostridium_sordellii_UMC178__.RAST.CDS.586 or Paeniclostridium_sordellii_UMC178__.RAST.CDS.1655 or Paeniclostridium_sordellii_UMC178__.RAST.CDS.1247 or Paeniclostridium_sordellii_UMC178__.RAST.CDS.2933 or Paeniclostridium_sordellii_UMC178__.RAST.CDS.2934 or Paeniclostridium_sordellii_UMC178__.RAST.CDS.3243.
- ATP [cytoplasm] + glycine betaine [extracellular] + H2O [cytoplasm] -> ADP [cytoplasm] + glycine betaine [cytoplasm] + H+ [cytoplasm] + phosphate [cytoplasm]. Glycine betaine transport via ABC system, encoded by Paeniclostridium_sordellii_UMC178__.RAST.CDS.266.
- glycine betaine [extracellular] + H+ [extracellular] <-> glycine betaine [cytoplasm] + H+ [cytoplasm]. Glycine betaine transport via proton symport, reversible, encoded by Paeniclostridium_sordellii_UMC178__.RAST.CDS.899 or Paeniclostridium_sordellii_UMC178__.RAST.CDS.3258.
- Glycerol 3-phosphate [extracellular] + H+ [extracellular] <-> Glycerol 3-phosphate [cytoplasm] + H+ [cytoplasm]. glycerol-3-phosphate transport in via proton symport, encoded by Paeniclostridium_sordellii_UMC178__.RAST.CDS.2827.
- ATP [cytoplasm] + Gly-Cys [extracellular] + H2O [cytoplasm] -> ADP [cytoplasm] + Gly-Cys [cytoplasm] + H+ [cytoplasm] + phosphate [cytoplasm]. Gly-Cys ABC transporter, encoded by Paeniclostridium_sordellii_UMC178__.RAST.CDS.1355 or Paeniclostridium_sordellii_UMC178__.RAST.CDS.2939 or Paeniclostridium_sordellii_UMC178__.RAST.CDS.2937 or Paeniclostridium_sordellii_UMC178__.RAST.CDS.1354 or Paeniclostridium_sordellii_UMC178__.RAST.CDS.2938 or Paeniclostridium_sordellii_UMC178__.RAST.CDS.588 or Paeniclostridium_sordellii_UMC178__.RAST.CDS.587 or Paeniclostridium_sordellii_UMC178__.RAST.CDS.585 or Paeniclostridium_sordellii_UMC178__.RAST.CDS.3243 or Paeniclostridium_sordellii_UMC178__.RAST.CDS.2934 or Paeniclostridium_sordellii_UMC178__.RAST.CDS.1247 or Paeniclostridium_sordellii_UMC178__.RAST.CDS.2933 or Paeniclostridium_sordellii_UMC178__.RAST.CDS.1655 or Paeniclostridium_sordellii_UMC178__.RAST.CDS.586 or Paeniclostridium_sordellii_UMC178__.RAST.CDS.593.
- Glycerol [cytoplasm] <-> Glycerol [extracellular]. Glycerol Transport via Channel, encoded by Paeniclostridium_sordellii_UMC178__.RAST.CDS.682 or Paeniclostridium_sordellii_UMC178__.RAST.CDS.1308.
- ATP [cytoplasm] + Glycyl-L-glutamine [extracellular] + H2O [cytoplasm] -> ADP [cytoplasm] + Glycyl-L-glutamine [cytoplasm] + H+ [cytoplasm] + phosphate [cytoplasm]. Glycyl-L-glutamine transport via ABC system, encoded by Paeniclostridium_sordellii_UMC178__.RAST.CDS.1355 or Paeniclostridium_sordellii_UMC178__.RAST.CDS.2939 or Paeniclostridium_sordellii_UMC178__.RAST.CDS.2937 or Paeniclostridium_sordellii_UMC178__.RAST.CDS.1354 or Paeniclostridium_sordellii_UMC178__.RAST.CDS.2938 or Paeniclostridium_sordellii_UMC178__.RAST.CDS.587 or Paeniclostridium_sordellii_UMC178__.RAST.CDS.585 or Paeniclostridium_sordellii_UMC178__.RAST.CDS.588 or Paeniclostridium_sordellii_UMC178__.RAST.CDS.586 or Paeniclostridium_sordellii_UMC178__.RAST.CDS.1655 or Paeniclostridium_sordellii_UMC178__.RAST.CDS.593 or Paeniclostridium_sordellii_UMC178__.RAST.CDS.2934 or Paeniclostridium_sordellii_UMC178__.RAST.CDS.3243 or Paeniclostridium_sordellii_UMC178__.RAST.CDS.2933 or Paeniclostridium_sordellii_UMC178__.RAST.CDS.1247.